MapMan bin: Protein translocation > mitochondrion > inner mitochondrion membrane TIM22 insertion system > component Tim9
Species: Amborella trichopoda
Database: MapMan bin assignment (PLAZA 5.0)
Identifier: 23.2.4.3
Parent bin: Protein translocation > mitochondrion > inner mitochondrion membrane TIM22 insertion system

Genes assigned to this bin (1):
- ATR0559G041
